Riboflavin metabolism in unclassified Blautia (metagenomic species pangenome msp_1137)
Subsystem of Gut microbiome atlas model msp_1137, a genome-scale metabolic model of unclassified Blautia (metagenomic species pangenome msp_1137). It holds 5 reactions.
The model file names no subsystems; reactions are grouped by the subsystem or pathway that their identifiers have in BiGG, VMH, KEGG or MetaCyc, so a group may be only a fragment of its pathway.

1. pyrimidine phosphatase (rxn05039), EC 3.1.3.-
   H2O + 5-Amino-6--5-phosphoribitylaminouracil => Phosphate + H+ + 4--1-D-Ribitylamino-5-aminouracil  (cytosol)

2. 6,7-Dimethyl-8-(1-D-ribityl)lumazine:6,7-dimethyl-8-(1-D-ribityl) (rxn03080), EC 2.5.1.9
   4--1-D-Ribitylamino-5-aminouracil + 3-4-dihydroxy-2-butanone4-phosphate <=> 2 H2O + Phosphate + H+ + 6-7-Dimethyl-8--1-D-ribityllumazine  (cytosol)

3. ATP:FMN adenylyltransferase (rxn00122), EC 2.7.7.2
   ATP + FMN => PPi + FAD  (cytosol)

4. Riboflavin-5-phosphate phosphohydrolase (acid optimum) (rxn00391), EC 3.1.3.2
   H2O + FMN => Phosphate + H+ + Riboflavin  (cytosol)

5. ATP:riboflavin 5'-phosphotransferase (rxn00392), EC 2.7.1.26
   ATP + Riboflavin => ADP + FMN  (cytosol)